Pathway: Sulfur metabolism - Brevundimonas intermedia
KEGG pathway bir00920
Organism: Brevundimonas intermedia (Prokaryotes > Bacteria > Alphaproteobacteria > Brevundimonas)
Genes are placed on KEGG's reference pathway by orthology. The organism may not use every step.
Only part of this genome's gene assignments is listed here.
Class: Metabolism > Energy metabolism

Cysteine biosynthesis, serine => cysteine (module M00021, complete in this genome)
Step 1: L-Serine => O-Acetyl-L-serine. L-Serine + Acetyl-CoA <=> O-Acetyl-L-serine + CoA (R00586, EC 2.3.1.30). Catalysed by serine O-acetyltransferase: cysE (ACETKC_06015).
Step 2: O-Acetyl-L-serine + Hydrogen sulfide => L-Cysteine. O-Acetyl-L-serine + Hydrogen sulfide <=> L-Cysteine + Acetate (R00897, EC 2.5.1.47). Catalysed by cysteine synthase: ACETKC_11455.

Assimilatory sulfate reduction, sulfate => H2S (module M00176, complete in this genome)
Step 1: Sulfate <=> Adenylyl sulfate. ATP + Sulfate <=> Diphosphate + Adenylyl sulfate (R00529, EC 2.7.7.4). Catalysed by bifunctional enzyme CysN/CysC: cysN (ACETKC_04445); sulfate adenylyltransferase subunit 2: cysD (ACETKC_04440).
Step 2: Adenylyl sulfate => 3'-Phosphoadenylyl sulfate. ATP + Adenylyl sulfate <=> ADP + 3'-Phosphoadenylyl sulfate (R00509, EC 2.7.1.25). Catalysed by bifunctional enzyme CysN/CysC: cysN.
Step 3: 3'-Phosphoadenylyl sulfate => Sulfite. Reaction R02021.
Step 4: Sulfite <=> Hydrogen sulfide. Reaction R00858 or R00859.

Further reactions
* 3'-Phosphoadenylyl sulfate => Adenylyl sulfate. 3'-Phosphoadenylyl sulfate + H2O <=> Adenylyl sulfate + Orthophosphate (R00508, EC 3.1.3.7). Catalysed by 3'(2'), 5'-bisphosphate nucleotidase: cysQ (ACETKC_02600).
* O-Succinyl-L-homoserine + Hydrogen sulfide => Succinate + L-Homocysteine. O-Succinyl-L-homoserine + Hydrogen sulfide <=> L-Homocysteine + Succinate (R01288, EC 2.5.1.48). Catalysed by cystathionine gamma-synthase: metB (ACETKC_02935).
* Thiosulfate => Sulfite. Thiosulfate + Cyanide ion <=> Sulfite + Thiocyanate (R01931, EC 2.8.1.1). Catalysed by thiosulfate/3-mercaptopyruvate sulfurtransferase: sseA (ACETKC_08755).

Other genes on the map
* cysT (ACETKC_11330): sulfate/thiosulfate transport system permease protein [K02046]

Modules complete in this genome
* Cysteine biosynthesis, serine => cysteine (M00021)
* Assimilatory sulfate reduction, sulfate => H2S (M00176)
